Redox homeostasis > glutathione-based redox regulation > glutathione S-transferase activities > class zeta glutathione S-transferase
Chenopodium quinoa, MapMan bin assignment (MapMan store resource 546)

Identifier: 10.3.3.1
Parent bin: Redox homeostasis > glutathione-based redox regulation > glutathione S-transferase activities

Genes assigned to this bin (6):
aur62004214-ra, aur62005495-ra, aur62012694-ra, aur62013634-ra, aur62024246-ra, aur62032505-ra
